PpGpp biosynthesis in Arthrobacter rhombi

Class: Purine metabolism. Proteins placed by automatic annotation (unreviewed entries).

Sub-pathway: ppGpp from GTP
Step 1 of 2: GTP diphosphokinase (EC 2.7.6.5). Genes: FM101_05850 (A0A1R4FU71)
  GTP + ATP = guanosine 3'-diphosphate 5'-triphosphate + AMP [RHEA:22088]
